Organism: Capsella grandiflora
Source: PlantRegMap
Method: promoter scan with the factor's binding motif, no further support

Genes with the motif in their promoter (152):
Cagra.0027s0015, Cagra.0050s0020, Cagra.0050s0061, Cagra.0053s0030, Cagra.0062s0041, Cagra.0096s0004, Cagra.0096s0050, Cagra.0133s0090, Cagra.0133s0091, Cagra.0133s0118, Cagra.0133s0119, Cagra.0147s0002, Cagra.0147s0003, Cagra.0154s0019, Cagra.0228s0014, Cagra.0239s0003, Cagra.0239s0015, Cagra.0239s0046, Cagra.0248s0090, Cagra.0248s0093, Cagra.0301s0007, Cagra.0301s0068, Cagra.0402s0052, Cagra.0402s0076, Cagra.0568s0104,
Cagra.0612s0008, Cagra.0612s0062, Cagra.0612s0090, Cagra.0612s0091, Cagra.0629s0001, Cagra.0635s0018, Cagra.0643s0002, Cagra.0666s0016, Cagra.0691s0003, Cagra.0736s0033, Cagra.0799s0022, Cagra.0922s0012, Cagra.0925s0055, Cagra.0946s0037, Cagra.0952s0012, Cagra.0982s0004, Cagra.1085s0053, Cagra.11146s0001, Cagra.1150s0018, Cagra.1157s0019, Cagra.1194s0057, Cagra.11974s0001, Cagra.12117s0008, Cagra.1225s0019, Cagra.1226s0072,
Cagra.1268s0057, Cagra.1317s0055, Cagra.1365s0003, Cagra.1365s0004, Cagra.1383s0013, Cagra.1383s0061, Cagra.1466s0001, Cagra.1472s0009, Cagra.1491s0001, Cagra.1508s0162, Cagra.1508s0163, Cagra.1517s0012, Cagra.15405s0001, Cagra.15669s0001, Cagra.1582s0004, Cagra.1595s0024, Cagra.1642s0041, Cagra.1642s0079, Cagra.16452s0001, Cagra.1671s0150, Cagra.1671s0255, Cagra.1671s0373, Cagra.1696s0001, Cagra.1704s0003, Cagra.17103s0003,
Cagra.1744s0017, Cagra.1772s0009, Cagra.1772s0010, Cagra.1822s0058, Cagra.1822s0067, Cagra.1838s0044, Cagra.1841s0006, Cagra.1884s0013, Cagra.1917s0009, Cagra.1961s0006, Cagra.1961s0091, Cagra.20130s0001, Cagra.2104s0028, Cagra.2117s0002, Cagra.2117s0062, Cagra.2197s0027, Cagra.2261s0013, Cagra.2281s0003, Cagra.2374s0057, Cagra.2381s0002, Cagra.2383s0005, Cagra.2428s0008, Cagra.24489s0001, Cagra.2453s0016, Cagra.24586s0001,
Cagra.2460s0024, Cagra.2471s0009, Cagra.24760s0001, Cagra.25207s0001, Cagra.2542s0008, Cagra.2564s0002, Cagra.2566s0011, Cagra.2584s0008, Cagra.2662s0004, Cagra.2675s0002, Cagra.2776s0012, Cagra.2793s0006, Cagra.2826s0005, Cagra.2961s0027, Cagra.3132s0006, Cagra.3132s0027, Cagra.3138s0008, Cagra.3262s0006, Cagra.3346s0033, Cagra.3356s0058, Cagra.3467s0042, Cagra.3501s0108, Cagra.3545s0011, Cagra.3641s0004, Cagra.3706s0036,
Cagra.3756s0010, Cagra.4031s0023, Cagra.4031s0058, Cagra.4082s0031, Cagra.4084s0003, Cagra.4091s0016, Cagra.4138s0038, Cagra.4237s0016, Cagra.4237s0017, Cagra.4247s0007, Cagra.4298s0001, Cagra.4395s0071, Cagra.4395s0086, Cagra.4396s0067, Cagra.4491s0007, Cagra.4714s0005, Cagra.5198s0009, Cagra.5249s0016, Cagra.5346s0002, Cagra.5862s0008, Cagra.6159s0001, Cagra.6170s0007, Cagra.6624s0037, Cagra.6952s0020, Cagra.7028s0001,
Cagra.8372s0011, Cagra.8874s0007

Regulon: Cagra.6296s0007 targets
